L-histidine degradation into L-glutamate in Aliirhizobium wenxiniae

Class: Amino-acid degradation. Proteins placed by automatic annotation (unreviewed entries).

Sub-pathway: N-formimidoyl-L-glutamate from L-histidine
Step 1 of 3: histidine ammonia-lyase (EC 4.3.1.3). Genes: hutH (HNQ72_003729, A0A7X0D1D0)
  L-histidine = trans-urocanate + NH4(+) [RHEA:21232]
Step 2 of 3: urocanate hydratase (EC 4.2.1.49). Genes: hutU (HNQ72_003730, A0A7W9Y8E9), HNQ72_004745 (A0A7W9YAD8)
  4-imidazolone-5-propanoate = trans-urocanate + H2O [RHEA:13101]
Step 3 of 3: imidazolonepropionase (EC 3.5.2.7). Genes: hutI (HNQ72_003728, A0A7X0D0X8)
  4-imidazolone-5-propanoate + H2O = N-formimidoyl-L-glutamate [RHEA:23660]
